Heme O biosynthesis in Catellatospora chokoriensis

Class: Porphyrin-containing compound metabolism. Proteins placed by automatic annotation (unreviewed entries).

Sub-pathway: heme O from protoheme
Step 1 of 1: heme o synthase (EC 2.5.1.141). Genes: ctaB (Cch02nite_01750, A0A8J3JTI2)
  heme b + (2E,6E)-farnesyl diphosphate + H2O = Fe(II)-heme o + diphosphate [RHEA:28070]
